L-methionine biosynthesis via de novo pathway in Bacteroides nordii CL02T12C05

Class: Amino-acid biosynthesis. Proteins placed by automatic annotation (unreviewed entries).

Sub-pathway: L-homoserine from L-aspartate
Step 1 of 3: aspartate kinase (EC 2.7.2.4). Genes: HMPREF1068_03522 (I8X5A9)
  L-aspartate + ATP = 4-phospho-L-aspartate + ADP [RHEA:23776]
Step 1 of 3: aspartate kinase (EC 2.7.2.4); homoserine dehydrogenase (EC 1.1.1.3). Genes: HMPREF1068_00932 (I8XUN9)
  L-aspartate + ATP = 4-phospho-L-aspartate + ADP [RHEA:23776]
  L-homoserine + NAD(+) = L-aspartate 4-semialdehyde + NADH + H(+) [RHEA:15757]
  L-homoserine + NADP(+) = L-aspartate 4-semialdehyde + NADPH + H(+) [RHEA:15761]
Step 2 of 3: aspartate-semialdehyde dehydrogenase (EC 1.2.1.11). Genes: asd (HMPREF1068_00712, I8XTZ1)
  L-aspartate 4-semialdehyde + phosphate + NADP(+) = 4-phospho-L-aspartate + NADPH + H(+) [RHEA:24284]

Sub-pathway: L-methionine from L-homocysteine (MetH route)
Step 1 of 1: methionine synthase (EC 2.1.1.13). Genes: HMPREF1068_01799 (I8XQ99)
  (6S)-5-methyl-5,6,7,8-tetrahydrofolate + L-homocysteine = (6S)-5,6,7,8-tetrahydrofolate + L-methionine [RHEA:11172]

Sub-pathway: O-acetyl-L-homoserine from L-homoserine
Step 1 of 1: homoserine O-acetyltransferase (EC 2.3.1.31). Genes: metAA (HMPREF1068_00920, I8XS62)
  L-homoserine + acetyl-CoA = O-acetyl-L-homoserine + CoA [RHEA:13701]
